# RNA processing > organelle machinery > RNA modification > C-to-U RNA editing > PPR-type RNA editing factor activities > RNA editing factor (MEF35)

Organism: Eucalyptus grandis
Source: MapMan bin assignment (PLAZA 5.0)

Genes assigned to this bin (1):
- LOC104433014 (pentatricopeptide repeat-containing protein At4g14050, mitochondrial)

Identifier: 16.11.3.3.4.25
Parent bin: RNA processing > organelle machinery > RNA modification > C-to-U RNA editing > PPR-type RNA editing factor activities
